Mapk12
Organism: Mus musculus (translated from human by orthology)
Evidence: text mining, prediction, high-throughput screens or automatic expansion of pathway diagrams; not curated as such by hand
Identifier: O08911
Protein name: Mitogen-activated protein kinase 12

Text-mined or predicted regulation:
1. Cdk2 (Cyclin-dependent kinase 2) acts on Mapk12 [NetworKIN; PMID 17570479]
2. Ralbp1 (RalA-binding protein 1) acts on Mapk12 [Sparser; PMID 27307780]
3. Esr1 (Estrogen receptor) induces transcription of Mapk12 [ExTRI; PMID 16885352, 22399296]
4. Jun (Transcription factor Jun) induces transcription of Mapk12 [ExTRI; PMID 24585635]
5. Myod1 (Myoblast determination protein 1) induces transcription of Mapk12 [ExTRI; PMID 20026657]
6. Myog (Myogenin) induces transcription of Mapk12 [ExTRI; PMID 20026657]
7. Tp53 (Cellular tumor antigen p53) induces transcription of Mapk12 [ExTRI; PMID 19251701]
8. Transcription factors without a cited paper, each regulates transcription of Mapk12: Ctcf, Egr1, Hnf4a, Mitf, Sox2, Tfap2c, Vdr [PAZAR, DoRothEA confidence D]; E2f4 [ARACNe-GTEx, PAZAR, DoRothEA confidence D]
9. Phosphorylation at Ser3 by Cdk2 [KEA; PMID 17570479]
10. Phosphorylation at Tyr27 by Map2k3 [PhosphoNetworks]
11. Phosphorylation at Thr183 by Map2k4 [PhosphoNetworks]
12. Phosphorylation at Tyr185 by Ralbp1 [Sparser; PMID 27307780]